Organism: Polynucleobacter campilacus. Proteins placed by automatic annotation (unreviewed entries).

Member: dTDP-4-dehydrorhamnose 3,5-epimerase (EC 5.1.3.13). Genes: CBI31_07850 (A0A254Q495)
  dTDP-4-dehydro-6-deoxy-alpha-D-glucose = dTDP-4-dehydro-beta-L-rhamnose [RHEA:16969]
Member: dTDP-4-dehydrorhamnose reductase (EC 1.1.1.133). Genes: CBI31_07840 (A0A254PV89)
  dTDP-beta-L-rhamnose + NADP(+) = dTDP-4-dehydro-beta-L-rhamnose + NADPH + H(+) [RHEA:21796]

Pathway: dTDP-L-rhamnose biosynthesis (carbohydrate biosynthesis) in Polynucleobacter campilacus.
